MapMan bin: Protein modification > phosphorylation > TKL protein kinase superfamily > LRR-VIII protein kinase families > protein kinase (LRR-VIII-1)
Species: Chenopodium quinoa
Database: MapMan bin assignment (MapMan store resource 546)
Identifier: 18.4.1.8.1
Parent bin: Protein modification > phosphorylation > TKL protein kinase superfamily > LRR-VIII protein kinase families

Genes assigned to this bin (14):
- aur62032500-ra
- aur62029800-ra
- aur62021796-ra
- aur62032502-ra
- aur62032501-ra
- aur62016252-ra
- aur62006447-ra
- aur62040111-ra
- aur62022827-ra
- aur62022828-ra
- aur62037586-ra
- aur62012193-ra
- aur62012195-ra
- aur62019611-ra
